RNA polymerase in Ruania alkalisoli RN3S43

Genome GCF_014960965.1 (Actinomycetota); 6 of 16 orthologous groups present.

- RpoA, DNA-directed RNA polymerase, alpha subunit/40 kD subunit (COG0202): IM660_RS15110 (WP_193496664.1, 334 aa)
- RpoB, DNA-directed RNA polymerase, beta subunit/140 kD subunit (COG0085): IM660_RS15305 (WP_193496688.1, 1172 aa)
- RpoC, DNA-directed RNA polymerase, beta' subunit/160 kD subunit (COG0086): IM660_RS15300 (WP_193496687.1, 1296 aa)
- RpoD, DNA-directed RNA polymerase, sigma subunit (sigma70/sigma32) (COG0568): IM660_RS10390 (WP_246464892.1, 514 aa)
- RpoE, DNA-directed RNA polymerase specialized sigma subunit, sigma24 family (COG1595): IM660_RS00920 (WP_193497586.1, 181 aa), IM660_RS01445 (WP_193497678.1, 649 aa), IM660_RS02435 (WP_193497854.1, 621 aa), IM660_RS03310 (WP_246465109.1, 215 aa), IM660_RS03380 (WP_193498018.1, 175 aa), IM660_RS03525 (WP_193498044.1, 164 aa), IM660_RS05690 (WP_210769083.1, 209 aa), IM660_RS06220 (WP_193498509.1, 294 aa), IM660_RS07200 (WP_193498666.1, 168 aa), IM660_RS12215 (WP_159622019.1, 190 aa), IM660_RS13510 (WP_281389339.1, 262 aa), IM660_RS13815 (WP_193496330.1, 580 aa), IM660_RS16065 (WP_193496814.1, 201 aa), IM660_RS16430 (WP_159621670.1, 193 aa), IM660_RS18930 (WP_193497302.1, 156 aa), IM660_RS19410 (WP_193497382.1, 179 aa), IM660_RS19480 (WP_193497396.1, 295 aa)
- RpoZ, DNA-directed RNA polymerase, subunit K/omega (COG1758): IM660_RS09800 (WP_159620853.1, 87 aa)
Not found in this genome: RpoE (COG3343), RpoEps (COG5503), RpoF (COG1460), RpoN (COG1508), FliA (COG1191), RPB5 (COG2012), RPB7 (COG1095), RPB9 (COG1594), RPB11 (COG1761), RPC10 (COG1996)
